Protein modification > phosphorylation > TKL protein kinase superfamily > RLCK-VII receptor-like protein kinase families
Oryza sativa Japonica Group, MapMan bin assignment (MapMan store resource 541)

Identifier: 18.4.1.37
Parent bin: Protein modification > phosphorylation > TKL protein kinase superfamily
Child terms with annotated genes: Protein modification > phosphorylation > TKL protein kinase superfamily > RLCK-VII receptor-like protein kinase families > receptor-like protein kinase (RLCK-VIIa) (52); Protein modification > phosphorylation > TKL protein kinase superfamily > RLCK-VII receptor-like protein kinase families > receptor-like protein kinase (RLCK-VIIb) (1)

Protein modification > phosphorylation > TKL protein kinase superfamily > RLCK-VII receptor-like protein kinase families > receptor-like protein kinase (RLCK-VIIa) (52):
LOC107275740 LOC4325868 LOC4326237 LOC4326402 LOC4326523 LOC4327667 LOC4328095 LOC4329463 LOC4330163 LOC4330270 LOC4331163 LOC4331264 LOC4331506 LOC4331507 LOC4331688 LOC4331772 LOC4331822 LOC4332405 LOC4332462 LOC4332906 LOC4333082 LOC4334605 LOC4335687 LOC4336548 LOC4337593
LOC4338592 LOC4339030 LOC4339220 LOC4340260 LOC4340422 LOC4341761 LOC4341982 LOC4342066 LOC4342126 LOC4343886 LOC4344229 LOC4344340 LOC4344400 LOC4345755 LOC4346848 LOC4347179 LOC4347684 LOC4347926 LOC4348546 LOC4348579 LOC4348697 LOC4348733 LOC4349633 LOC4351357 LOC9268653
LOC9268867 LOC_Os05g03460

Protein modification > phosphorylation > TKL protein kinase superfamily > RLCK-VII receptor-like protein kinase families > receptor-like protein kinase (RLCK-VIIb) (1):
- LOC4346910 (probable serine/threonine-protein kinase PBL28)
